alpha-Linolenic acid metabolism in Aspergillus fumigatus
Subsystem of Afu_draft (panAsp-GEM), a genome-scale metabolic model of Aspergillus fumigatus. It holds 22 reactions and 7 genes.
The model file names no subsystems; reactions are grouped by the subsystem or pathway that their identifiers have in BiGG, VMH, KEGG or MetaCyc, so a group may be only a fragment of its pathway.

reaction | equation | compartment | EC | gene rule | PMID
secretory phospholipase A2 | H2O + phosphatidylcholine → 1-acylglycerophosphocholine + (9Z,12Z,15Z)-Octadecatrienoic acid | cytoplasm | 3.1.1.4 | cluster_1882 or cluster_2482 | -
acyl-CoA oxidase | trans-2-Enoyl-OPC8-CoA + FADH2 → OPC8-CoA + FAD | nucleus | 1.3.3.6 | cluster_3362 | -
acyl-CoA oxidase | FADH2 + trans-2-Enoyl-OPC8-CoA → FAD + OPC8-CoA | cytoplasm | 1.3.3.6 | cluster_3362 | -
acyl-CoA oxidase | FADH2 + trans-2-Enoyl-OPC8-CoA → FAD + OPC8-CoA | peroxisome | 1.3.3.6 | cluster_3362 | -
enoyl-CoA hydratase/3-hydroxyacyl-CoA dehydrogenase¬† | H2O + trans-2-Enoyl-OPC8-CoA → 3-Hydroxy-OPC8-CoA | cytoplasm | 4.2.1.17, 4.2.1.74 | cluster_12213 or cluster_13086 | -
enoyl-CoA hydratase/3-hydroxyacyl-CoA dehydrogenase¬† | H2O + trans-2-Enoyl-OPC8-CoA → 3-Hydroxy-OPC8-CoA | mitochondrion | 4.2.1.17, 4.2.1.74 | cluster_12213 or cluster_13086 | -
acetyl-CoA acyltransferase | CoA + 3-Oxo-OPC8-CoA → acetyl-CoA + OPC6-CoA | extracellular | 2.3.1.16 | cluster_3646 or cluster_8114 | -
acetyl-CoA acyltransferase | CoA + 3-Oxo-OPC8-CoA → acetyl-CoA + OPC6-CoA | mitochondrion | 2.3.1.16 | cluster_3646 or cluster_8114 | -
acyl-CoA oxidase | FADH2 + trans-2-Enoyl-OPC6-CoA → FAD + OPC6-CoA | nucleus | 1.3.3.6 | cluster_3362 | -
acyl-CoA oxidase | FADH2 + trans-2-Enoyl-OPC6-CoA → FAD + OPC6-CoA | cytoplasm | 1.3.3.6 | cluster_3362 | -
acyl-CoA oxidase | FADH2 + trans-2-Enoyl-OPC6-CoA → FAD + OPC6-CoA | peroxisome | 1.3.3.6 | cluster_3362 | -
enoyl-CoA hydratase/3-hydroxyacyl-CoA dehydrogenase¬† | H2O + trans-2-Enoyl-OPC6-CoA → 3-Hydroxy-OPC6-CoA | cytoplasm | 4.2.1.17, 4.2.1.74 | cluster_12213 or cluster_13086 | -
enoyl-CoA hydratase/3-hydroxyacyl-CoA dehydrogenase¬† | H2O + trans-2-Enoyl-OPC6-CoA → 3-Hydroxy-OPC6-CoA | mitochondrion | 4.2.1.17, 4.2.1.74 | cluster_12213 or cluster_13086 | -
acetyl-CoA C-acyltransferase | CoA + 3-Oxo-OPC6-CoA → acetyl-CoA + OPC4-CoA | extracellular | 2.3.1.16 | cluster_3646 or cluster_8114 | -
acetyl-CoA C-acyltransferase | CoA + 3-Oxo-OPC6-CoA → acetyl-CoA + OPC4-CoA | mitochondrion | 2.3.1.16 | cluster_3646 or cluster_8114 | -
acyl-CoA oxidase | FADH2 + trans-2-Enoyl-OPC4-CoA → FAD + OPC4-CoA | nucleus | 1.3.3.6 | cluster_3362 | -
acyl-CoA oxidase | FADH2 + trans-2-Enoyl-OPC4-CoA → FAD + OPC4-CoA | cytoplasm | 1.3.3.6 | cluster_3362 | -
acyl-CoA oxidase | FADH2 + trans-2-Enoyl-OPC4-CoA → FAD + OPC4-CoA | peroxisome | 1.3.3.6 | cluster_3362 | -
enoyl-CoA hydratase/3-hydroxyacyl-CoA dehydrogenase¬† | H2O + trans-2-Enoyl-OPC4-CoA → 3-Hydroxy-OPC4-CoA | cytoplasm | 4.2.1.17, 4.2.1.74 | cluster_12213 or cluster_13086 | -
enoyl-CoA hydratase/3-hydroxyacyl-CoA dehydrogenase¬† | H2O + trans-2-Enoyl-OPC4-CoA → 3-Hydroxy-OPC4-CoA | mitochondrion | 4.2.1.17, 4.2.1.74 | cluster_12213 or cluster_13086 | -
acetyl-CoA C-acyltransferase | CoA + 3-Oxo-OPC4-CoA → acetyl-CoA + (+)-7-Isojasmonic acid CoA | extracellular | 2.3.1.16 | cluster_3646 or cluster_8114 | -
acetyl-CoA C-acyltransferase | CoA + 3-Oxo-OPC4-CoA → acetyl-CoA + (+)-7-Isojasmonic acid CoA | mitochondrion | 2.3.1.16 | cluster_3646 or cluster_8114 | -